Xanthomonas arboricola isolate Xanthomonas sp. CPBF 1567
========================================================

Carbohydrate-active enzymes of this genome, by CAZy family (locus or protein name [GenBank protein]).
Taxonomy ID: 56448
Lineage: cellular organisms; Bacteria; Pseudomonadati; Pseudomonadota; Gammaproteobacteria; Lysobacterales; Lysobacteraceae; Xanthomonas
Glycoside Hydrolases (GH) in 101 proteins; GlycosylTransferases (GT) in 49 proteins; Polysaccharide Lyases (PL) in 6 proteins; Carbohydrate Esterases (CE) in 8 proteins; Carbohydrate-Binding Modules (CBM) in 15 proteins

GH1
  X12_003709 [CAD7349908.1]
GH2
  X12_004215 (fragment) [CAD7350894.1]
  X12_000798 [CAD7344677.1]
  X12_001294 [CAD7345202.1]
  X12_003279 [CAD7349064.1]
  X12_002968 [CAD7348470.1]
GH3
  X12_003901 [CAD7350284.1]
  X12_004203 [CAD7350870.1]
  X12_001453 [CAD7345514.1]
  X12_002365 [CAD7347292.1]
  X12_001162 [CAD7345032.1]
  X12_002969 [CAD7348472.1]
  X12_001323 (NagZ) [CAD7345260.1]
GH4
  X12_002974 [CAD7348482.1]
GH5
  X12_000029 [CAD7343918.1]
  X12_000031 [CAD7343920.1]
  X12_000028 [CAD7343917.1]
  X12_002362 [CAD7347286.1]
  X12_000401 [CAD7344287.1]
GH5+CBM2
  X12_000703 [CAD7344583.1]
GH8
  X12_003500 (BcsZ) [CAD7349496.1]
GH9
  X12_001698 [CAD7345990.1]
GH10
  X12_004214 [CAD7350892.1]
  X12_004217 [CAD7350898.1]
GH12
  X12_003479 [CAD7349454.1]
GH13
  X12_001616 [CAD7345830.1]
  X12_003453 [CAD7349406.1]
  X12_000152 (TreS) [CAD7344040.1]
  X12_000879 [CAD7344757.1]
  X12_000458 (TreY) [CAD7344342.1]
GH15
  X12_003115 [CAD7348756.1]
  X12_004086 [CAD7350636.1]
GH16
  X12_001273 [CAD7345160.1]
GH18
  X12_002966 [CAD7348466.1]
GH19
  X12_001606 [CAD7345810.1]
GH20
  X12_002967 [CAD7348468.1]
GH23
  X12_001765 [CAD7346124.1]
  X12_000808 [CAD7344687.1]
GH23+CBM50
  X12_003219 [CAD7348956.1]
  X12_001521 [CAD7345648.1]
GH28
  X12_001821 [CAD7346232.1]
  X12_000751 [CAD7344630.1]
GH29
  X12_001292 [CAD7345198.1]
  X12_002965 [CAD7348464.1]
GH30
  X12_001152 [CAD7345022.1]
GH31
  X12_002384 [CAD7347328.1]
GH33
  X12_002999 [CAD7348530.1]
GH35
  X12_002385 [CAD7347330.1]
  X12_002977 [CAD7348488.1]
  X12_002971 [CAD7348476.1]
  X12_001674 [CAD7345942.1]
GH37
  X12_000695 (TreA) [CAD7344575.1]
GH39
  X12_004064 [CAD7350594.1]
GH43
  X12_004221 [CAD7350906.1]
  X12_001681 [CAD7345956.1]
GH43+CBM91
  X12_004202 [CAD7350868.1]
  X12_004160 [CAD7350784.1]
  X12_001262 [CAD7345140.1]
  X12_000167 [CAD7344054.1]
GH51
  X12_001277 [CAD7345168.1]
GH53
  X12_000642 [CAD7344522.1]
  X12_001295 [CAD7345204.1]
GH67
  X12_004199 [CAD7350862.1]
GH73
  X12_002143 (FlgJ) [CAD7346850.1]
GH74
  X12_002387 [CAD7347334.1]
GH77
  X12_000457 [CAD7344341.1]
GH84
  X12_003964 [CAD7350400.1]
GH89
  X12_000799 [CAD7344678.1]
GH92
  X12_004339 [CAD7351128.1]
  X12_002976 [CAD7348486.1]
  X12_003433 [CAD7349366.1]
  X12_001155 [CAD7345025.1]
GH94
  X12_004171 [CAD7350806.1]
GH95
  X12_002383 [CAD7347326.1]
GH97
  X12_003280 [CAD7349066.1]
  X12_001613 [CAD7345824.1]
GH103
  X12_004260 [CAD7350970.1]
  X12_000752 (MltB) [CAD7344631.1]
GH108
  X12_002550 [CAD7347650.1]
GH113
  X12_003506 [CAD7349508.1]
GH121
  X12_001680 [CAD7345954.1]
GH125
  X12_002975 [CAD7348484.1]
GH144
  X12_001882 [CAD7346350.1]
GH146
  X12_001685 [CAD7345964.1]
  X12_001688 [CAD7345970.1]
GH186
  X12_004247 [CAD7350956.1]
GHnc
  X12_000499 [CAD7344382.1]
  X12_000549 [CAD7344432.1]
  X12_001598 [CAD7345794.1]
  X12_003181 (MltG) [CAD7348886.1]
  X12_000753 [CAD7344632.1]
GHnc+GH13
  X12_000151 [CAD7344039.1]
GT1
  X12_001647 [CAD7345890.1]
  X12_003953 [CAD7350378.1]
GT2
  X12_002942 [CAD7348418.1]
  X12_003686 [CAD7349862.1]
  X12_003508 [CAD7349512.1]
  X12_004092 [CAD7350648.1]
  X12_003510 [CAD7349516.1]
  X12_000707 (MdoH) [CAD7344587.1]
  X12_003193 [CAD7348910.1]
  X12_002465 [CAD7347482.1]
  X12_002295 (PgaC) [CAD7347154.1]
  X12_001645 [CAD7345886.1]
  X12_003835 [CAD7350152.1]
  X12_003941 [CAD7350354.1]
GT2+GT2
  X12_002164 [CAD7346892.1]
GT2+GTnc
  X12_003021 [CAD7348574.1]
GT4
  X12_002459 [CAD7347470.1]
  X12_003431 [CAD7349362.1]
  X12_001097 [CAD7344970.1]
  X12_001633 [CAD7345862.1]
  X12_003707 [CAD7349904.1]
  X12_002458 [CAD7347468.1]
GT5
  X12_000454 (GlgA) [CAD7344338.1]
GT9
  X12_003211 [CAD7348942.1]
GT19
  X12_001410 (LpxB) [CAD7345430.1]
GT20
  X12_003116 (OtsA) [CAD7348758.1]
GT25
  X12_000217 [CAD7344104.1]
GT26
  X12_001638 [CAD7345872.1]
GT28
  X12_000860 (MurG) [CAD7344738.1]
GT30
  X12_003428 (WaaA) [CAD7349356.1]
GT32
  X12_001703 [CAD7346000.1]
GT41
  X12_001003 [CAD7344881.1]
GT51
  X12_003162 (PbpC) [CAD7348850.1]
  X12_003348 [CAD7349198.1]
  X12_002943 (MtgA) [CAD7348420.1]
  X12_003020 (MrcB) [CAD7348572.1]
GT70
  X12_001636 [CAD7345868.1]
GT84+GH189+GH94
  X12_000042 [CAD7343931.1]
GT94
  X12_001634 [CAD7345864.1]
GT119
  X12_000750 (RodA) [CAD7344629.1]
  X12_000859 (FtsW) [CAD7344737.1]
GT121
  X12_003430 [CAD7349360.1]
  X12_003836 [CAD7350154.1]
GT138
  X12_003470 [CAD7349436.1]
GTnc
  X12_001310 [CAD7345234.1]
  X12_000827 [CAD7344706.1]
  X12_002060 [CAD7346688.1]
  X12_003515 [CAD7349526.1]
PL1
  X12_001824 [CAD7346236.1]
  X12_002900 [CAD7348336.1]
PL3
  X12_000527 [CAD7344410.1]
PL4
  X12_003477 [CAD7349450.1]
PL6
  X12_001168 [CAD7345038.1]
PL17
  X12_001167 [CAD7345037.1]
CE4
  X12_000338 (PuuE) [CAD7344224.1]
CE4+GH153
  X12_002294 (PgaB) [CAD7347152.1]
CE9
  X12_000805 (NagA) [CAD7344684.1]
CE11
  X12_000866 [CAD7344744.1]
CE12
  X12_000160 [CAD7344047.1]
  X12_000172 [CAD7344059.1]
CE20
  X12_004200 [CAD7350864.1]
  X12_002386 [CAD7347332.1]
CBM48+GH13
  X12_000455 [CAD7344339.1]
  X12_000460 (GlgX) [CAD7344344.1]
  X12_000456 (TreZ) [CAD7344340.1]
  X12_000153 (GlgB) [CAD7344041.1]
  X12_003142 (GlgX) [CAD7348810.1]
CBM50
  X12_003841 [CAD7350164.1]
  X12_002430 [CAD7347414.1]
  X12_003875 [CAD7350232.1]